Acetoin degradation in Paenibacillus albus

Class: Ketone degradation. Proteins placed by automatic annotation (unreviewed entries).

Other members. Genes: EJC50_22310 (A0A3Q8X793)
